MapMan bin: Protein biosynthesis > ribosome biogenesis > small ribosomal subunit (SSU) > SSU proteome > component uS9
Species: Chenopodium quinoa
Database: MapMan bin assignment (MapMan store resource 546)
Identifier: 17.1.3.1.12
Parent bin: Protein biosynthesis > ribosome biogenesis > small ribosomal subunit (SSU) > SSU proteome

Genes assigned to this bin (4):
aur62026056-ra, aur62008303-ra, aur62031065-ra, aur62024465-ra
